Organism: Kordia periserrulae. Proteins placed by automatic annotation (unreviewed entries).

Sub-pathway: IMP from 5-formamido-1-(5-phospho-D-ribosyl)imidazole-4-carboxamide
Step 1 of 1: IMP cyclohydrolase (EC 3.5.4.10); phosphoribosylaminoimidazolecarboxamide formyltransferase (EC 2.1.2.3). Genes: purH (C8N46_1138, A0A2T6BR19)
  IMP + H2O = 5-formamido-1-(5-phospho-D-ribosyl)imidazole-4-carboxamide [RHEA:18445]
  (6R)-10-formyltetrahydrofolate + 5-amino-1-(5-phospho-beta-D-ribosyl)imidazole-4-carboxamide = 5-formamido-1-(5-phospho-D-ribosyl)imidazole-4-carboxamide + (6S)-5,6,7,8-tetrahydrofolate [RHEA:22192]

Sub-pathway: N(1)-(5-phospho-D-ribosyl)glycinamide from 5-phospho-alpha-D-ribose 1-diphosphate
Step 2 of 2: phosphoribosylamine--glycine ligase (EC 6.3.4.13). Genes: purD (C8N46_10660, A0A2T6BWK2)
  5-phospho-beta-D-ribosylamine + glycine + ATP = N(1)-(5-phospho-beta-D-ribosyl)glycinamide + ADP + phosphate + H(+) [RHEA:17453]

Sub-pathway: N(2)-formyl-N(1)-(5-phospho-D-ribosyl)glycinamide from N(1)-(5-phospho-D-ribosyl)glycinamide (10-formyl THF route)
Step 1 of 1: phosphoribosylglycinamide formyltransferase 1 (EC 2.1.2.2). Genes: purN (C8N46_106239, A0A2T6BX07)
  N(1)-(5-phospho-beta-D-ribosyl)glycinamide + (6R)-10-formyltetrahydrofolate = N(2)-formyl-N(1)-(5-phospho-beta-D-ribosyl)glycinamide + (6S)-5,6,7,8-tetrahydrofolate + H(+) [RHEA:15053]

Sub-pathway: 5-amino-1-(5-phospho-D-ribosyl)imidazole from N(2)-formyl-N(1)-(5-phospho-D-ribosyl)glycinamide
Step 1 of 2: phosphoribosylformylglycinamidine synthase (EC 6.3.5.3). Genes: purL (C8N46_103226, A0A2T6C1D8)
  N(2)-formyl-N(1)-(5-phospho-beta-D-ribosyl)glycinamide + L-glutamine + ATP + H2O = 2-formamido-N(1)-(5-O-phospho-beta-D-ribosyl)acetamidine + L-glutamate + ADP + phosphate + H(+) [RHEA:17129]
Step 2 of 2: phosphoribosylformylglycinamidine cyclo-ligase (EC 6.3.3.1). Genes: C8N46_10972 (A0A2T6BTU1)
  2-formamido-N(1)-(5-O-phospho-beta-D-ribosyl)acetamidine + ATP = 5-amino-1-(5-phospho-beta-D-ribosyl)imidazole + ADP + phosphate + H(+) [RHEA:23032]

Sub-pathway: 5-amino-1-(5-phospho-D-ribosyl)imidazole-4-carboxylate from 5-amino-1-(5-phospho-D-ribosyl)imidazole (N5-CAIR route)
Step 1 of 2: 5-(carboxyamino)imidazole ribonucleotide synthase (EC 6.3.4.18). Genes: purK (C8N46_10584, A0A2T6BXZ4)
  5-amino-1-(5-phospho-beta-D-ribosyl)imidazole + hydrogencarbonate + ATP = 5-carboxyamino-1-(5-phospho-D-ribosyl)imidazole + ADP + phosphate + 2 H(+) [RHEA:19317]
Step 2 of 2: 5-(carboxyamino)imidazole ribonucleotide mutase (EC 5.4.99.18). Genes: purE (C8N46_10583, A0A2T6BY84)
  5-carboxyamino-1-(5-phospho-D-ribosyl)imidazole + H(+) = 5-amino-1-(5-phospho-D-ribosyl)imidazole-4-carboxylate [RHEA:13193]

Sub-pathway: 5-amino-1-(5-phospho-D-ribosyl)imidazole-4-carboxamide from 5-amino-1-(5-phospho-D-ribosyl)imidazole-4-carboxylate
Step 1 of 2: phosphoribosylaminoimidazolesuccinocarboxamide synthase (EC 6.3.2.6). Genes: purC (C8N46_102437, A0A2T6C3Y0)
  5-amino-1-(5-phospho-D-ribosyl)imidazole-4-carboxylate + L-aspartate + ATP = (2S)-2-[5-amino-1-(5-phospho-beta-D-ribosyl)imidazole-4-carboxamido]succinate + ADP + phosphate + 2 H(+) [RHEA:22628]
Step 2 of 2: adenylosuccinate lyase (EC 4.3.2.2). Genes: C8N46_102302 (A0A2T6C3J9)
  N(6)-(1,2-dicarboxyethyl)-AMP = fumarate + AMP [RHEA:16853]
  (2S)-2-[5-amino-1-(5-phospho-beta-D-ribosyl)imidazole-4-carboxamido]succinate = 5-amino-1-(5-phospho-beta-D-ribosyl)imidazole-4-carboxamide + fumarate [RHEA:23920]

Pathway: IMP biosynthesis via de novo pathway (purine metabolism) in Kordia periserrulae.
